KBase model GCF_000026065.1: Riboflavin metabolism
Organism: Latilactobacillus sakei subsp. sakei 23K
9 reactions and 1 gene.
The model file names no subsystems; reactions are grouped by the subsystem or pathway that their identifiers have in BiGG, VMH, KEGG or MetaCyc, so a group may be only a fragment of its pathway.

1. GTP 7,8-8,9-dihydrolase (diphosphate-forming), EC 3.5.4.25
   3 H2O + GTP => PPi + Formate + 3 H+ + 2,5-Diamino-6-(5'-phosphoribosylamino)-4-pyrimidineone  (cytosol)

2. 2,5-Diamino-6-hydroxy-4-(5-phosphoribosylamino)-pyrimidine 2-aminohydrolase, EC 3.5.4.26
   H2O + H+ + 2,5-Diamino-6-(5'-phosphoribosylamino)-4-pyrimidineone => NH3 + 5-Amino-6--5-phosphoribosylaminouracil  (cytosol)

3. 5-amino-6-(5-phosphoribitylamino)uracil:NADP+ 1'-oxidoreductase, EC 1.1.1.193
   NADPH + H+ + 5-Amino-6--5-phosphoribosylaminouracil => NADP + 5-Amino-6--5-phosphoribitylaminouracil  (cytosol)

4. pyrimidine phosphatase, EC 3.1.3.-, 3.1.3.104
   H2O + 5-Amino-6--5-phosphoribitylaminouracil => Phosphate + 4--1-D-Ribitylamino-5-aminouracil  (cytosol)

5. 5-amino-6-(D-ribitylamino)uracil butanedionetransferase, EC 2.5.1.78
   4--1-D-Ribitylamino-5-aminouracil + 3-4-dihydroxy-2-butanone4-phosphate => 2 H2O + Phosphate + H+ + 6-7-Dimethyl-8--1-D-ribityllumazine  (cytosol)

6. 6,7-Dimethyl-8-(1-D-ribityl)lumazine:6,7-dimethyl-8-(1-D-ribityl)lumazine 2,3-butanediyltransferase, EC 2.5.1.9
   H+ + 2 6-7-Dimethyl-8--1-D-ribityllumazine => Riboflavin + 4--1-D-Ribitylamino-5-aminouracil  (cytosol)

7. ATP:riboflavin 5'-phosphotransferase, EC 2.7.1.26
   ATP + Riboflavin <=> ADP + FMN + H+  (cytosol)
   Genes: LCA_RS06175

8. ATP:FMN adenylyltransferase, EC 2.7.7.2
   ATP + FMN => PPi + FAD  (cytosol)
   Genes: LCA_RS06175

9. D-ribulose 5-phosphate formate-lyase (L-3,4-dihydroxybutan-2-one 4-phosphate-forming), EC 4.1.99.12
   D-Ribulose5-phosphate => Formate + H+ + 3-4-dihydroxy-2-butanone4-phosphate  (cytosol)